(R)-mevalonate biosynthesis in Cotesia congregata

Class: Metabolic intermediate biosynthesis. Proteins placed by automatic annotation (unreviewed entries).

Sub-pathway: (R)-mevalonate from acetyl-CoA
Step 2 of 3: hydroxymethylglutaryl-CoA synthase (EC 2.3.3.10). Genes: HICCMSTLAB_LOCUS9318 (A0A8J2MP23)
  acetoacetyl-CoA + acetyl-CoA + H2O = (3S)-3-hydroxy-3-methylglutaryl-CoA + CoA + H(+) [RHEA:10188]
Step 3 of 3: hydroxymethylglutaryl-CoA reductase (NADPH) (EC 1.1.1.34). Genes: HICCMSTLAB_LOCUS9842 (A0A8J2HGL8)
  (R)-mevalonate + 2 NADP(+) + CoA = (3S)-3-hydroxy-3-methylglutaryl-CoA + 2 NADPH + 2 H(+) [RHEA:15989]
